Organism: Micromonospora halophytica. Proteins placed by automatic annotation (unreviewed entries).

Sub-pathway: UMP from uracil
Step 1 of 1: uracil phosphoribosyltransferase (EC 2.4.2.9). Genes: GA0070560_103171 (A0A1C5H6L6)
  UMP + diphosphate = 5-phospho-alpha-D-ribose 1-diphosphate + uracil [RHEA:13017]

Pathway: UMP biosynthesis via salvage pathway (pyrimidine metabolism) in Micromonospora halophytica.
